A KEGG organism pathway
Organism: Pyricularia pennisetigena (Eukaryotes > Fungi > Ascomycetes > Sordariomycetes)
Genes are placed on KEGG's reference pathway by orthology. The organism may not use every step.

Reactions
- Succinate + Quinone => Fumarate + Hydroquinone. Quinone + Succinate <=> Hydroquinone + Fumarate (R02164, EC 1.3.5.1). Catalysed by succinate dehydrogenase (ubiquinone) flavoprotein subunit: PpBr36_08979; succinate dehydrogenase (ubiquinone) cytochrome b560 subunit: PpBr36_03242; succinate dehydrogenase (ubiquinone) membrane anchor subunit: PpBr36_08485.
- Ubiquinone + NADH + H+ => Ubiquinol + NAD+. Ubiquinone + NADH + H+ + 4 H+ <=> Ubiquinol + NAD+ + 4 H+ (R11945, EC 7.1.1.2). Catalysed by NADH dehydrogenase (ubiquinone) Fe-S protein 1: PpBr36_06281; NADH dehydrogenase (ubiquinone) Fe-S protein 2: PpBr36_07623; NADH dehydrogenase (ubiquinone) Fe-S protein 3: PpBr36_00843; NADH dehydrogenase (ubiquinone) Fe-S protein 8: PpBr36_06621; NADH dehydrogenase (ubiquinone) flavoprotein 1: PpBr36_08505; NADH dehydrogenase (ubiquinone) flavoprotein 2: PpBr36_01944.
- Ubiquinone + Succinate <=> Ubiquinol + Fumarate (R13223, EC 1.3.5.1). Catalysed by succinate dehydrogenase (ubiquinone) flavoprotein subunit: PpBr36_08979.

Other genes on the map
- PpBr36_04622: hypothetical protein [K03937]
- PpBr36_05156: hypothetical protein [K03939]
- PpBr36_09762: uncharacterized protein [K03946]
- PpBr36_02854: hypothetical protein [K03949]
- PpBr36_05889: uncharacterized protein [K03950]
- PpBr36_09483: uncharacterized protein [K03952]
- PpBr36_06663: uncharacterized protein [K03953]
- PpBr36_06622: uncharacterized protein [K03955]
- PpBr36_06624: uncharacterized protein [K11353]
- PpBr36_01180: hypothetical protein [K03959]
- PpBr36_03312: hypothetical protein [K03963]
- PpBr36_10485: uncharacterized protein [K03964]
- PpBr36_06715: uncharacterized protein [K03965]
- PpBr36_04626: hypothetical protein [K03885; EC 1.6.5.9]
- PpBr36_05855: uncharacterized protein [K03885; EC 1.6.5.9]
- PpBr36_03467: hypothetical protein [K00411; EC 7.1.1.8]
- PpBr36_06358: uncharacterized protein [K00415]
- PpBr36_00816: hypothetical protein [K00416]
- PpBr36_03033: hypothetical protein [K00417]
- PpBr36_02830: hypothetical protein [K00418]
- PpBr36_05270: hypothetical protein [K00419]
- PpBr36_02769: hypothetical protein [K02257; EC 2.5.1.141]
- PpBr36_06314: uncharacterized protein [K02263]
- PpBr36_01922: hypothetical protein [K02264]
- PpBr36_08001: hypothetical protein [K02265]
- PpBr36_09392: uncharacterized protein [K02266]
- PpBr36_08027: hypothetical protein [K02267]
- PpBr36_02099: hypothetical protein [K02269]
- PpBr36_04402: hypothetical protein [K02272]
- PpBr36_08014: hypothetical protein [K02258]
- PpBr36_03339: hypothetical protein [K02259; EC 1.17.99.9]
- PpBr36_07176: hypothetical protein [K08738]
- PpBr36_03769: hypothetical protein [K02132]
- PpBr36_06311: uncharacterized protein [K02133; EC 7.1.2.2]
- PpBr36_07689: hypothetical protein [K02136]
- PpBr36_05238: hypothetical protein [K02134]
- PpBr36_06277: uncharacterized protein [K02137]
- PpBr36_00392: hypothetical protein [K02127]
- PpBr36_08246: hypothetical protein [K02128]
- PpBr36_00376: hypothetical protein [K01549]
- PpBr36_04621: hypothetical protein [K02139]
- PpBr36_00732: hypothetical protein [K02140]
- PpBr36_00752: hypothetical protein [K02141]
- PpBr36_09837: uncharacterized protein [K02142]
- PpBr36_01224: hypothetical protein [K02143]
- PpBr36_01514: hypothetical protein [K02145; EC 7.1.2.2]
- PpBr36_06377: uncharacterized protein [K02147]
- PpBr36_05932: uncharacterized protein [K02148]
- PpBr36_01718: hypothetical protein [K02149]
- PpBr36_09166: uncharacterized protein [K02150]
- PpBr36_01074: hypothetical protein [K02151]
- PpBr36_05449: hypothetical protein [K02152]
- PpBr36_00408: hypothetical protein [K02144]
- PpBr36_04419: hypothetical protein [K02154]
- PpBr36_05908: uncharacterized protein [K02155]
- PpBr36_07055: hypothetical protein [K02155]
- PpBr36_09474: uncharacterized protein [K02155]
- PpBr36_02935: hypothetical protein [K03661]
- PpBr36_07482: hypothetical protein [K02146]
- PpBr36_01024: hypothetical protein [K02153]
- PpBr36_01841: hypothetical protein [K01535; EC 7.1.2.1]
- PpBr36_03367: hypothetical protein [K01535; EC 7.1.2.1]

The pathway described above: Oxidative phosphorylation - Pyricularia pennisetigena
KEGG pathway ppei00190
Class: Metabolism > Energy metabolism
